# RNA biosynthesis > transcriptional regulation > NIN-like  transcription factor superfamily > transcription factor (NLP)

Organism: Citrus clementina
Source: MapMan bin assignment (PLAZA 5.0)

Genes assigned to this bin (4):
- LOC18034232 (protein NLP2)
- LOC18040959 (protein NLP4)
- LOC18047473 (protein NLP7)
- LOC18047979 (protein NLP9)

Identifier: 15.5.6.2
Parent bin: RNA biosynthesis > transcriptional regulation > NIN-like  transcription factor superfamily
